# Sulfur metabolism - Arthrobacter agilis
KEGG pathway aagi00920
Organism: Arthrobacter agilis (Prokaryotes > Bacteria > Actinomycetota > Arthrobacter)
Projected from a reference pathway through KEGG orthologs, so not all of it need apply to this organism.
Only part of this genome's gene assignments is listed here.
Class: Metabolism > Energy metabolism

[Cysteine biosynthesis, serine => cysteine (module M00021, complete in this genome)]
1) L-Serine => O-Acetyl-L-serine. L-Serine + Acetyl-CoA <=> O-Acetyl-L-serine + CoA (R00586, EC 2.3.1.30). Catalysed by serine O-acetyltransferase: cysE (NCTC2676_1_01647).
2) O-Acetyl-L-serine + Hydrogen sulfide => L-Cysteine. O-Acetyl-L-serine + Hydrogen sulfide <=> L-Cysteine + Acetate (R00897, EC 2.5.1.47). Catalysed by cysteine synthase: cysK1 (NCTC2676_1_01646), cysK (NCTC2676_1_01950).

[Further reactions]
- O-Succinyl-L-homoserine + Hydrogen sulfide => Succinate + L-Homocysteine. O-Succinyl-L-homoserine + Hydrogen sulfide <=> L-Homocysteine + Succinate (R01288, EC 2.5.1.48). Catalysed by cystathionine gamma-synthase: metB_1 (NCTC2676_1_00441), metB_2 (NCTC2676_1_02400).
- Thiosulfate => Sulfite. Thiosulfate + Cyanide ion <=> Sulfite + Thiocyanate (R01931, EC 2.8.1.1). Catalysed by thiosulfate/3-mercaptopyruvate sulfurtransferase: sseA_1 (NCTC2676_1_01493), sseA_2 (NCTC2676_1_01949).
- L-Homoserine => O-Succinyl-L-homoserine. Succinyl-CoA + L-Homoserine <=> CoA + O-Succinyl-L-homoserine (R01777, EC 2.3.1.46). Catalysed by homoserine O-acetyltransferase/O-succinyltransferase: metX (NCTC2676_1_00885).
- Dimethyl sulfone => Methanesulfonic acid. Dimethyl sulfone + 2 Reduced FMN + 2 Oxygen <=> Methanesulfonic acid + Formaldehyde + 2 FMN + 2 H2O (R10203, EC 1.14.14.35). Catalysed by dimethylsulfone monooxygenase: ssuD (NCTC2676_1_00309).

[Other genes on the map]
- ssuA (NCTC2676_1_00313): sulfonate transport system substrate-binding protein [K15553]
- ssuC (NCTC2676_1_00312): sulfonate transport system permease protein [K15554]
- ssuB (NCTC2676_1_00314): Aliphatic sulfonates import ATP-binding protein SsuB [K15555; EC 7.6.2.14]

[Modules complete in this genome]
- Cysteine biosynthesis, serine => cysteine (M00021)
